# Taurine and hypotaurine metabolism - Erythrobacter aureus
KEGG pathway err00430
Organism: Erythrobacter aureus (Prokaryotes > Bacteria > Alphaproteobacteria > Erythrobacter)
Derived from the reference map by orthology, which does not show that the pathway is active here.
Only part of this genome's gene assignments is listed here.
Class: Metabolism > Metabolism of other amino acids

## Reactions
- L-Glutamate => 2-Oxoglutarate. L-Glutamate + NAD+ + H2O <=> 2-Oxoglutarate + Ammonia + NADH + H+ (R00243, EC 1.4.1.2). Catalysed by glutamate dehydrogenase: DVR09_01920.
- Taurine => 5-L-Glutamyl-taurine. (5-L-Glutamyl)-peptide + Taurine <=> Peptide + 5-L-Glutamyl-taurine (R01687, EC 2.3.2.2). Catalysed by gamma-glutamyltranspeptidase / glutathione hydrolase: ggt (DVR09_02520), ggt (DVR09_12860).
- L-Alanine <=> Pyruvate. L-Alanine + NAD+ + H2O <=> Pyruvate + Ammonia + NADH + H+ (R00396, EC 1.4.1.1). Catalysed by alanine dehydrogenase: ald (DVR09_01485).
